# Retinol metabolism - Apis mellifera (honey bee)
KEGG pathway ame00830
Organism: Apis mellifera (honey bee) (Eukaryotes > Animals > Insects > Hymenoptera)
Projected from a reference pathway through KEGG orthologs, so not all of it need apply to this organism.
Class: Metabolism > Metabolism of cofactors and vitamins

Reactions
* Retinoate => all-trans-Retinoyl-beta-glucuronide. Retinoate + UDP-glucuronate <=> all-trans-Retinoyl-beta-glucuronide + UDP (R02902, EC 2.4.1.17). Catalysed by glucuronosyltransferase: 408788, 411021, 725106, 727593, 409203, 107965199, 413043, 100577140, 113218830, 725017, 725997.
* 11-cis-Retinol => 11-cis-Retinyl palmitate. Palmitoyl-CoA + 11-cis-Retinol <=> CoA + 11-cis-Retinyl palmitate (R08381, EC 2.3.1.76). Catalysed by diacylglycerol O-acyltransferase 1: mdy (552377).
* 9-cis-Retinol <=> 9-cis-Retinal. 9-cis-Retinol + NADP+ <=> 9-cis-Retinal + NADPH + H+ (R08383, EC 1.1.1.-). Catalysed by dehydrogenase/reductase SDR family member 4: Dhrs4 (412304), 100577607; retinol dehydrogenase 12: 552758.
* Retinol <=> Retinal. Retinol + NAD+ <=> Retinal + NADH + H+ (R02124, EC 1.1.1.1, 1.1.1.105). Catalysed by S-(hydroxymethyl)glutathione dehydrogenase / alcohol dehydrogenase: Fdh (409773); all-trans-retinol dehydrogenase (NAD+): 409260, 552689, 552746, 100576773, 411340.
* Retinol => Retinyl ester. Acyl-CoA + Retinol <=> CoA + Retinyl ester (R02366, EC 2.3.1.76). Catalysed by diacylglycerol O-acyltransferase 1: mdy.
* Retinol <=> Retinyl palmitate. Palmitoyl-CoA + Retinol <=> CoA + Retinyl palmitate (R02367, EC 2.3.1.76). Catalysed by diacylglycerol O-acyltransferase 1: mdy.
* Retinol <=> Retinal. Retinol + NADP+ <=> Retinal + NADPH + H+ (R08379, EC 1.1.1.300). Catalysed by dehydrogenase/reductase SDR family member 4: Dhrs4, 100577607; retinol dehydrogenase 12: 552758; retinol dehydrogenase 13: 412442.
